Organism: Actinomadura soli. Proteins placed by automatic annotation (unreviewed entries).

Other members. Genes: pafA (ETD83_40455, A0A5C4J1Q8)

Pathway: protein pupylation (protein modification) in Actinomadura soli.
